EMBL GEMs Herbaspirillum chlorophenolicum CPW301: Murein Recycling
Organism: Herbaspirillum chlorophenolicum CPW301
29 reactions and 21 genes.
The model file names no subsystems; reactions are grouped by the subsystem or pathway that their identifiers have in BiGG, VMH, KEGG or MetaCyc, so a group may be only a fragment of its pathway.

1. Murein D,D-endopeptidase (murein5px4p) (periplasm) (MDDEP3pp)
   H2O + Two disacharide linked murein units, pentapeptide crosslinked tetrapeptide (A2pm->D-ala) (middle of chain) -> Two linked disacharide pentapeptide and tetrapeptide murein units (uncrosslinked, middle of chain)  (periplasm)
   Genes: WP_050467163.1 or WP_082221368.1

2. Murein D,D-endopeptidase (murein4px4px4p) (periplasm) (MDDEP4pp)
   H2O + Three disacharide linked murein units (tetrapeptide crosslinked tetrapeptide (A2pm->D-ala) & tetrapeptide corsslinked tetrapeptide (A2pm->D-ala)) (middle of chain) -> Three disacharide linked murein units (tetrapeptide crosslinked tetrapeptide (A2pm->D-ala), one uncrosslinked tetrapaptide) (middle of chain)  (periplasm)
   Genes: WP_050467163.1 or WP_082221368.1

3. Murein lytic transglycosylase (murein4px4p4p) (periplasm) (MLTGY4pp)
   Three disacharide linked murein units (tetrapeptide crosslinked tetrapeptide (A2pm->D-ala), one uncrosslinked tetrapaptide) (middle of chain) -> N-Acetyl-D-glucosamine(anhydrous)N-Acetylmuramyl-tetrapeptide + Two disacharide linked murein units, tetrapeptide corsslinked tetrapeptide (A2pm->D-ala) (middle of chain)  (periplasm)
   Genes: WP_050466589.1 or WP_050467016.1 or WP_050467803.1 or WP_050469221.1 or WP_050470396.1

4. N-Acetyl-D-glucosamine(anhydrous)N-Acetylmuramyl-tetrapeptide amidase (periplasm) (AGM4PApp)
   N-Acetyl-D-glucosamine(anhydrous)N-Acetylmuramyl-tetrapeptide + H2O -> L-alanine-D-glutamate-meso-2,6-diaminoheptanedioate-D-alanine + N-Acetyl-D-glucosamine(anhydrous)N-Acetylmuramic acid  (periplasm)
   Genes: WP_050469133.1

5. GlcNAc-anhMurNAc transport in via proton symport (periplasm) (AGMt2pp)
   N-Acetyl-D-glucosamine(anhydrous)N-Acetylmuramic acid [periplasm] + H+ [periplasm] -> N-Acetyl-D-glucosamine(anhydrous)N-Acetylmuramic acid [cytosol] + H+ [cytosol]
   Genes: WP_050470275.1

6. N-Acetyl-D-glucosamine(anhydrous)N-Acetylmuramyl beta -1,4-N-acetylglucosaminidase (AGMH)
   N-Acetyl-D-glucosamine(anhydrous)N-Acetylmuramic acid + H2O -> N-Acetyl-D-glucosamine + 1,6-anhydrous-N-Acetylmuramate  (cytosol)
   Genes: WP_050466398.1

7. N-acetylglucosamine kinase (ACGAMK), EC 2.7.1.59
   N-Acetyl-D-glucosamine + ATP -> N-Acetyl-D-glucosamine 6-phosphate + ADP + H+  (cytosol)

8. 1,6-anhydrous-N-Acetylmuramate kinase (ANHMK)
   1,6-anhydrous-N-Acetylmuramate + ATP + H2O -> N-acetylmuramate 6-phosphate + ADP + H+  (cytosol)
   Genes: WP_050469748.1

9. GlcNAc-anhMurNAc tetrapeptide transport in via proton symport (periplasm) (AGM4Pt2pp)
   N-Acetyl-D-glucosamine(anhydrous)N-Acetylmuramyl-tetrapeptide [periplasm] + H+ [periplasm] -> N-Acetyl-D-glucosamine(anhydrous)N-Acetylmuramyl-tetrapeptide [cytosol] + H+ [cytosol]
   Genes: WP_050470275.1

10. N-Acetyl-D-glucosamine(anhydrous)N-Acetylmuramyl-tetrapeptide amidase (AGM4PA)
   N-Acetyl-D-glucosamine(anhydrous)N-Acetylmuramyl-tetrapeptide + H2O -> L-alanine-D-glutamate-meso-2,6-diaminoheptanedioate-D-alanine + N-Acetyl-D-glucosamine(anhydrous)N-Acetylmuramic acid  (cytosol)
   Genes: WP_050468961.1

11. Tetrapeptide L,D-carboxypeptidase (4PCP)
   L-alanine-D-glutamate-meso-2,6-diaminoheptanedioate-D-alanine + H2O -> L-alanine-D-glutamate-meso-2,6-diaminoheptanedioate + D-Alanine  (cytosol)
   Genes: WP_050466850.1

12. UDP-N-acetylmuramate:L-alanyl-gamma-D-glutamyl-meso-diaminopimelate ligase (UM3PL)
   L-alanine-D-glutamate-meso-2,6-diaminoheptanedioate + ATP + UDP-N-acetylmuramate -> ADP + H+ + Phosphate + UDP-N-acetylmuramoyl-L-alanyl-D-gamma-glutamyl-meso-2,6-diaminopimelate  (cytosol)
   Genes: WP_050469762.1

13. UDP-N-acetylmuramate:L-alanyl-gamma-D-glutamyl-meso-diaminopimelate-D-alanine ligase (UM4PL)
   L-alanine-D-glutamate-meso-2,6-diaminoheptanedioate-D-alanine + ATP + UDP-N-acetylmuramate -> ADP + H+ + Phosphate + UDP-N-acetylmuramoyl-L-alanyl-D-gamma-glutamyl-meso-2,6-diaminopimelate-D-alanine  (cytosol)
   Genes: WP_050469762.1

14. UDP-N-acetylmuramoyl-L-alanyl-D-gamma-glutamyl-meso-2,6-diaminopimelate-D-alanine L,D-carboxypeptidase (UM4PCP)
   H2O + UDP-N-acetylmuramoyl-L-alanyl-D-gamma-glutamyl-meso-2,6-diaminopimelate-D-alanine -> D-Alanine + UDP-N-acetylmuramoyl-L-alanyl-D-gamma-glutamyl-meso-2,6-diaminopimelate  (cytosol)
   Genes: WP_050466850.1

15. N-Acetyl-D-glucosamine(anhydrous)N-Acetylmuramyl-tetrapeptide L,D-carboxypeptidase (AGM4PCP)
   N-Acetyl-D-glucosamine(anhydrous)N-Acetylmuramyl-tetrapeptide + H2O -> D-Alanine + N-Acetyl-D-glucosamine(anhydrous)N-Acetylmuramyl-tripeptide  (cytosol)
   Genes: WP_050466850.1

16. N-Acetyl-D-glucosamine(anhydrous)N-Acetylmuramyl-tripeptide amidase (AGM3PA)
   N-Acetyl-D-glucosamine(anhydrous)N-Acetylmuramyl-tripeptide + H2O -> L-alanine-D-glutamate-meso-2,6-diaminoheptanedioate + N-Acetyl-D-glucosamine(anhydrous)N-Acetylmuramic acid  (cytosol)
   Genes: WP_050468961.1

17. N-Acetyl-D-glucosamine(anhydrous)N-Acetylmuramyl-tripeptide beta -1,4-N-acetylglucosaminidase (AGM3PH)
   N-Acetyl-D-glucosamine(anhydrous)N-Acetylmuramyl-tripeptide + H2O -> N-Acetyl-D-glucosamine + 1,6-anhydrous-N-Acetylmuramyl-tripeptide  (cytosol)
   Genes: WP_050466398.1

18. Anhydrous-N-Acetylmuramyl-tripeptide amidase (AM3PA)
   1,6-anhydrous-N-Acetylmuramyl-tripeptide + H2O -> L-alanine-D-glutamate-meso-2,6-diaminoheptanedioate + 1,6-anhydrous-N-Acetylmuramate  (cytosol)
   Genes: WP_050468961.1

19. N-Acetyl-D-glucosamine(anhydrous)N-Acetylmuramyl-tetrapeptide beta -1,4-N-acetylglucosaminidase (AGM4PH)
   N-Acetyl-D-glucosamine(anhydrous)N-Acetylmuramyl-tetrapeptide + H2O -> N-Acetyl-D-glucosamine + 1,6-anhydrous-N-Acetylmuramyl-tetrapeptide  (cytosol)
   Genes: WP_050466398.1

20. Anhydrous-N-Acetylmuramyl-tetrapeptide amidase (AM4PA)
   1,6-anhydrous-N-Acetylmuramyl-tetrapeptide + H2O -> L-alanine-D-glutamate-meso-2,6-diaminoheptanedioate-D-alanine + 1,6-anhydrous-N-Acetylmuramate  (cytosol)
   Genes: WP_050468961.1

21. Anhydrous-N-Acetylmuramyl-tetrapeptide L,D-carboxypeptidase (AM4PCP)
   1,6-anhydrous-N-Acetylmuramyl-tetrapeptide + H2O -> D-Alanine + 1,6-anhydrous-N-Acetylmuramyl-tripeptide  (cytosol)
   Genes: WP_050466850.1

22. Murein D,D-endopeptidase (murein4px4p) (periplasm) (MDDEP1pp)
   H2O + Two disacharide linked murein units, tetrapeptide corsslinked tetrapeptide (A2pm->D-ala) (middle of chain) -> Two linked disacharide tetrapeptide murein units (uncrosslinked, middle of chain)  (periplasm)
   Genes: WP_050467163.1 or WP_082221368.1

23. Murein lytic transglycosylase (murein4p4p) (periplasm) (MLTGY1pp)
   Two linked disacharide tetrapeptide murein units (uncrosslinked, middle of chain) -> 2 N-Acetyl-D-glucosamine(anhydrous)N-Acetylmuramyl-tetrapeptide  (periplasm)
   Genes: WP_050466589.1 or WP_050467016.1 or WP_050467803.1 or WP_050469221.1 or WP_050470396.1

24. Murein L,D-endopeptidase (murein3px3p) (periplasm) (MLDEP1pp)
   H2O + Two disacharide linked murein units, tripeptide crosslinked tripeptide (A2pm->A2pm) (middle of chain) -> Two linked disacharide tripeptide murein units (uncrosslinked, middle of chain)  (periplasm)
   Genes: WP_050466271.1 or WP_050466694.1 or WP_050466696.1 or WP_050468166.1 or WP_050468992.1 or WP_050469746.1 or WP_050470305.1

25. Murein lytic transglycosylase (murein3p3p) (periplasm) (MLTGY3pp)
   Two linked disacharide tripeptide murein units (uncrosslinked, middle of chain) -> 2 N-Acetyl-D-glucosamine(anhydrous)N-Acetylmuramyl-tripeptide  (periplasm)
   Genes: WP_050466589.1 or WP_050467016.1 or WP_050467803.1 or WP_050469221.1 or WP_050470396.1

26. N-Acetyl-D-glucosamine(anhydrous)N-Acetylmuramyl-tripeptide amidase (periplasm) (AGM3PApp)
   N-Acetyl-D-glucosamine(anhydrous)N-Acetylmuramyl-tripeptide + H2O -> L-alanine-D-glutamate-meso-2,6-diaminoheptanedioate + N-Acetyl-D-glucosamine(anhydrous)N-Acetylmuramic acid  (periplasm)
   Genes: WP_050469133.1

27. GlcNAc-anhMurNAc tripeptide transport in via proton symport (periplasm) (AGM3Pt2pp)
   N-Acetyl-D-glucosamine(anhydrous)N-Acetylmuramyl-tripeptide [periplasm] + H+ [periplasm] -> N-Acetyl-D-glucosamine(anhydrous)N-Acetylmuramyl-tripeptide [cytosol] + H+ [cytosol]
   Genes: WP_050470275.1

28. Murein L,D-endopeptidase (murein5px3p) (periplasm) (MLDEP2pp)
   H2O + Two disacharide linked murein units, pentapeptide corsslinked tripeptide (A2pm->A2pm) (middle of chain) -> Two linked disacharide pentapeptide and tripeptide murein units (uncrosslinked, middle of chain)  (periplasm)
   Genes: WP_050466271.1 or WP_050466694.1 or WP_050466696.1 or WP_050468166.1 or WP_050468992.1 or WP_050469746.1 or WP_050470305.1

29. Murein lytic transglycosylase (murein4p3p) (periplasm) (MLTGY2pp)
   Two linked disacharide tetrapeptide and tripeptide murein units (uncrosslinked, middle of chain) -> N-Acetyl-D-glucosamine(anhydrous)N-Acetylmuramyl-tripeptide + N-Acetyl-D-glucosamine(anhydrous)N-Acetylmuramyl-tetrapeptide  (periplasm)
   Genes: WP_050466589.1 or WP_050467016.1 or WP_050467803.1 or WP_050469221.1 or WP_050470396.1

Genes: WP_050466850.1, WP_050468961.1, WP_050469133.1, WP_050466398.1, WP_050470275.1, WP_050469748.1, WP_050467163.1, WP_082221368.1, WP_050466271.1, WP_050466694.1, WP_050466696.1, WP_050468166.1, WP_050468992.1, WP_050469746.1, WP_050470305.1, WP_050466589.1, WP_050467016.1, WP_050467803.1, WP_050469221.1, WP_050470396.1, WP_050469762.1